Organism: Cyanidioschyzon merolae
Source: MapMan bin assignment (Mercator4 X4, Ensembl Plants 39)

Genes assigned to this bin (5):
CYME_CMT075C, CYME_CMD006C, CYME_CMM292C, CYME_CML090C, CYME_CML185C

MapMan bin: Protein degradation > peptidase families > serine-type peptidase activities > Deg protease
Identifier: 19.5.2.3
Parent bin: Protein degradation > peptidase families > serine-type peptidase activities
